L-cysteine biosynthesis VI (reverse transsulfuration) in Chordaria linearis
Subsystem of 16bestgem Chordaria linearis, a genome-scale metabolic model of Chordaria linearis. It holds 3 reactions and 10 genes.

- S-adenosyl-L-homocysteine + H2O -> S-ribosyl-L-homocysteine + adenine in the cytosol. S-Adenosyl-L-homocysteine homocysteinylribohydrolase, encoded by C_linearis_contig1_252_1.
- L-cystathionine + H2O -> L-cysteine + 2-oxobutanoate + ammonium in the cytosol. cystathionine gamma-lyase, encoded by (C_linearis_contig22_5613_1) or (C_linearis_contig22_5716_1) or (C_linearis_contig58_12758_1) or (C_linearis_contig3_7546_1).
- L-serine + acetyl-CoA -> O-acetyl-L-serine + coenzyme A in the cytosol. serine O-acetyltransferase, encoded by (C_linearis_contig10_621_1) or (C_linearis_contig82_16004_1) or (C_linearis_contig149_3044_1) or (C_linearis_contig13_2474_1) or (C_linearis_contig149_3045_1).

Genes: C_linearis_contig1_252_1, C_linearis_contig22_5613_1, C_linearis_contig22_5716_1, C_linearis_contig58_12758_1, C_linearis_contig3_7546_1, C_linearis_contig10_621_1, C_linearis_contig82_16004_1, C_linearis_contig149_3044_1, C_linearis_contig13_2474_1, C_linearis_contig149_3045_1